Coenzyme A biosynthesis in Fibrisoma montanum

Class: Cofactor biosynthesis. Proteins placed by automatic annotation (unreviewed entries).

Sub-pathway: CoA from (R)-pantothenate
Step 1 of 5: pantothenate kinase (EC 2.7.1.33). Genes: coaX (DYU11_19685, A0A418M6S7), coaX (DYU11_16190, A0A418M8Z7)
  (R)-pantothenate + ATP = (R)-4'-phosphopantothenate + ADP + H(+) [RHEA:16373]
Step 3 of 5: phosphopantothenoylcysteine decarboxylase (EC 4.1.1.36); phosphopantothenate--cysteine ligase (CTP) (EC 6.3.2.5). Genes: coaBC (DYU11_19725, A0A418M6S9)
  N-[(R)-4-phosphopantothenoyl]-L-cysteine + H(+) = (R)-4'-phosphopantetheine + CO2 [RHEA:16793]
  (R)-4'-phosphopantothenate + L-cysteine + CTP = N-[(R)-4-phosphopantothenoyl]-L-cysteine + CMP + diphosphate + H(+) [RHEA:19397]
Step 4 of 5: pantetheine-phosphate adenylyltransferase (EC 2.7.7.3). Genes: coaD (DYU11_06005, A0A418MFN7)
  (R)-4'-phosphopantetheine + ATP + H(+) = 3'-dephospho-CoA + diphosphate [RHEA:19801]
Step 5 of 5: dephospho-CoA kinase (EC 2.7.1.24). Genes: coaE (DYU11_16505, A0A418M938)
  3'-dephospho-CoA + ATP = ADP + CoA + H(+) [RHEA:18245]
